Pathway: Phosphonate and phosphinate metabolism - Pseudoalteromonas piscicida
KEGG pathway ppis00440
Organism: Pseudoalteromonas piscicida (Prokaryotes > Bacteria > other Gammaproteobacteria > Pseudoalteromonas)
Derived from the reference map by orthology, which does not show that the pathway is active here.
Class: Metabolism > Metabolism of other amino acids

Natural products containing carbon-phosphorous bonds, so-called C-P compounds, are derivatives of phosphonate and phosphinate with substitution of alkyl group for hydrogen of phosphorus-hydrogen bonds. C-P compounds have been found in many organisms, but only protists and bacteria, mostly Actinobacteria, have biosynthetic capacity. A common reaction in the biosynthetic pathway is C-P bond forming reaction from phosphoenolpyruvate (PEP) to phosphonopyruvate (PnPy) catalyzed by PEP phosphomutase. 2-Aminoethylphosphonate (AEP) is the most abundant C-P compound in the natural world. AEP derivatives include phosphonoprotein, phosphonoglycan, and phosphonolipid. Other known C-P compounds are bioactive substances used in medicine (antibiotics) and agriculture (herbicide) such as fosfomycin, FR-33289, rhizocticin, and bialaphos.

Reactions:
- Phosphonoacetaldehyde => Acetaldehyde. Phosphonoacetaldehyde + H2O <=> Acetaldehyde + Orthophosphate (R00747, EC 3.11.1.1). Catalysed by phosphonoacetaldehyde hydrolase: B1L02_14925.
- 2-Aminoethylphosphonate => Phosphonoacetaldehyde. 2-Aminoethylphosphonate + Pyruvate <=> Phosphonoacetaldehyde + L-Alanine (R04152, EC 2.6.1.37). Catalysed by 2-aminoethylphosphonate-pyruvate transaminase: phnW (B1L02_15010).
